Organism: Saccharicrinis carchari. Proteins placed by automatic annotation (unreviewed entries).

Member: tRNA (guanine(46)-N(7))-methyltransferase (EC 2.1.1.33). Genes: trmB (SAMN06265379_1118, A0A521ESX9)
  guanosine(46) in tRNA + S-adenosyl-L-methionine = N(7)-methylguanosine(46) in tRNA + S-adenosyl-L-homocysteine [RHEA:42708]

Pathway: N(7)-methylguanine-tRNA biosynthesis (trna modification) in Saccharicrinis carchari.
